16S rRNA modification in Lichenicola cladoniae PAMC 26569

Genome GCF_013201075.1 (Alphaproteobacteria); 11 of 16 orthologous groups present.

- RsmA, 16S rRNA A1518 and A1519 N6-dimethyltransferase RsmA/KsgA/DIM1 (COG0030; EC 2.1.1.182): HN018_RS05790 (WP_171834612.1, 277 aa)
- RsmB, 16S rRNA C967 or C1407 C5-methylase, RsmB/RsmF family (COG0144; EC 2.1.1.176): HN018_RS09550 (WP_171834065.1, 436 aa), HN018_RS20590 (WP_171837050.1, 434 aa)
- RsmD, 16S rRNA G966 N2-methylase RsmD (COG0742; EC 2.1.1.171): HN018_RS21000 (WP_171836983.1, 184 aa)
- RsmE, 16S rRNA U1498 N3-methylase RsmE (COG1385; EC 2.1.1.193): HN018_RS01430 (WP_239478922.1, 242 aa)
- RsmG, 16S rRNA G527 N7-methylase RsmG (COG0357; EC 2.1.1.170): HN018_RS21335 (WP_239478888.1, 213 aa)
- RmsH, 16S rRNA C1402 N4-methylase RsmH (COG0275; EC 2.1.1.199): HN018_RS14020 (WP_275434343.1, 360 aa)
- RsmI, 16S rRNA C1402 (ribose-2'-O) methylase RsmI (COG0313; EC 2.1.1.198): HN018_RS21185 (WP_171837062.1, 337 aa)
- RimM, 16S rRNA maturation factor RimM (COG0806): HN018_RS11510 (WP_171835526.1, 187 aa)
- RsuA, 16S rRNA U516 or 23S rRNA U2605 pseudouridylate synthase RsuA (COG1187; EC 5.4.99.19): HN018_RS21005 (WP_171836982.1, 267 aa)
- YbeY, 16S rRNA maturation RNase YbeY (COG0319): HN018_RS15775 (WP_239479321.1, 164 aa)
- RlmE, 16S rRNA U1369 methylase RlmE/FtsJ (COG0293): HN018_RS09520 (WP_171834071.1, 279 aa)
Not found in this genome: RsmC (COG2813), IMP4 (COG2136), Nop10 (COG2260), Tsr3 (COG2042), GAR1 (COG3277)
